Regulation of FZD by ubiquitination

Organism: Sus scrofa
Source: Reactome R-SSC-4641263

Inferred computationally, by protein orthology, from the curated human pathway; names of forms and residue numbers follow that pathway's proteins.

References, PMID: 22965053, 23058807, 20495530, 22617469, 17908284, 22575959

Parent pathway: TCF dependent signaling in response to WNT

Steps in order, forming a cycle whose starting point here is arbitrary:

Step 1: RSPOs bind LGRs
Equation: LGR [plasma membrane] + RSPO [extracellular region] -> RSPO:LGR [plasma membrane]
Where:
  LGR = any of LGR4, LGR5
  RSPO = any of RSPO1, RSPO2, RSPO3, RSPO4
  RSPO:LGR = complex of LGR, RSPO
References, PMID: 16109882, 17804805, 17400545, 21909076, 21693646, 21727895, 22575959, 16357527
Next: step 2

Step 2: RSPO:LGR binds ZNRF3
Equation: RSPO:LGR + ZNRF3,RNF43 -> RSPO:LGR:ZNRF3,RNF43
Compartment: plasma membrane
Where:
  ZNRF3,RNF43 = any of ZNRF3, RNF43
  RSPO:LGR:ZNRF3,RNF43 = complex of RSPO:LGR, ZNRF3,RNF43
References, PMID: 22575959
Next: step 3

Step 3: ZNRF3 autoubiquitinates to promote its internalization
Equation: ubiquitin [cytosol] + RSPO:LGR:ZNRF3,RNF43 [plasma membrane] -> RSPO:LGR:ub-ZNRF3,RNF43 [plasma membrane]
Enzyme or catalyst: RSPO:LGR:ZNRF3,RNF43 [plasma membrane], ubiquitin protein ligase activity (EC 2.3.2.-)
Where:
  ubiquitin = any of RPS27A(1-76), UBA52(1-76), UBC(1-76)
  RSPO:LGR:ub-ZNRF3,RNF43 = complex of LGR, RSPO, ub-ZNRF3,RNF43
  ub-ZNRF3,RNF43 = any of ub-ZNRF3, ub-RNF43
  ub-ZNRF3: with ubiquitinylated lysine
  ub-RNF43: with ubiquitinylated lysine
References, PMID: 22575959

Step 4: ZNRF3 ubiquitinates FZD to promote its downregulation
Equation: N4GlycoAsn-PalmS-WNT3A:FZD:LRP5/6:ZNRF3/RNF43 [plasma membrane] + ubiquitin [cytosol] -> N4GlycoAsn-PalmS-WNT3A:ub-FZD:LRP5/6:ZNRF3/RNF43 [plasma membrane]
Enzyme or catalyst: N4GlycoAsn-PalmS-WNT3A:FZD:LRP5/6:ZNRF3/RNF43 [plasma membrane], ubiquitin protein ligase activity (EC 2.3.2.-)
Where:
  N4GlycoAsn-PalmS-WNT3A:FZD:LRP5/6:ZNRF3/RNF43 = complex of ZNRF3,RNF43, N4GlycoAsn-PalmS-WNT3A:FZD:LRP5/6
  N4GlycoAsn-PalmS-WNT3A:FZD:LRP5/6 = complex of N4GlycoAsn-PalmS WNT3A, LRP5/6, FZD
  N4GlycoAsn-PalmS WNT3A: with N4-glycosyl-L-asparagine, O-palmitoleyl-L-serine at 209
  LRP5/6 = any of LRP6, LRP5
  FZD = any of FZD4, FZD8, FZD5, FZD6
  N4GlycoAsn-PalmS-WNT3A:ub-FZD:LRP5/6:ZNRF3/RNF43 = complex of N4GlycoAsn-PalmS WNT3A, ub-FZD, LRP5/6, ZNRF3,RNF43
  ub-FZD = any of ub-FZD4, ub-FZD5, ub-FZD6, ub-FZD8
  ub-FZD4: with ubiquitinylated lysine
  ub-FZD5: with ubiquitinylated lysine
  ub-FZD6: with ubiquitinylated lysine
  ub-FZD8: with ubiquitinylated lysine
References, PMID: 20495530, 23847203, 22575959
Next: step 5

Step 5: USP8 deubiquitinates FZD to potentiate WNT signaling
Equation: N4GlycoAsn-PalmS-WNT3A:ub-FZD:LRP5/6 [plasma membrane] + H2O [cytosol] -> ubiquitin [cytosol] + N4GlycoAsn-PalmS-WNT3A:FZD:LRP5/6 [plasma membrane]
Enzyme or catalyst: USP8 [cytosol], cysteine-type deubiquitinase activity (EC 3.4.19.12)
Where:
  N4GlycoAsn-PalmS-WNT3A:ub-FZD:LRP5/6 = complex of N4GlycoAsn-PalmS WNT3A, ub-FZD, LRP5/6
References, PMID: 20495530
Next: step 6

Step 6: ZNRF3,RNF43 binds the FZD:LRP5/6 receptor complex
Equation: ZNRF3,RNF43 + N4GlycoAsn-PalmS-WNT3A:FZD:LRP5/6 -> N4GlycoAsn-PalmS-WNT3A:FZD:LRP5/6:ZNRF3/RNF43
Compartment: plasma membrane
References, PMID: 20495530, 23847203, 22575959
Next: step 4

Genes (19): FZD4, FZD5, FZD6, FZD8, LGR4, LGR5, LRP5, LRP6, RNF43, RPS27A, RSPO1, RSPO2, RSPO3, RSPO4, UBA52, UBC, USP8, WNT3A, ZNRF3